# Redox homeostasis > ascorbate-based redox regulation > ascorbate metabolism > L-gulose and D-gluconorate biosynthesis pathways > L-gulono-1,4-lactone oxidase (GULLO)

Organism: Beta vulgaris subsp. vulgaris
Source: MapMan bin assignment (MapMan store resource 534)

Genes assigned to this bin (7):
- bv1_002270_rqps
- bv1_002280_jdzm
- bv2_032020_juxo
- bv5_101310_xehr
- bv5_101330_tdtr
- bv5_124210_skcr
- bv_014710_acgk

Identifier: 10.5.8.2.1
Parent bin: Redox homeostasis > ascorbate-based redox regulation > ascorbate metabolism > L-gulose and D-gluconorate biosynthesis pathways
